amino acid metabolism > synthesis > histidine > glutamine amidotransferase/cyclase;amino acid metabolism > synthesis
Chlamydomonas reinhardtii, MapMan bin assignment (MapMan 3, JGI v5.5)

Parent bin: amino acid metabolism > synthesis > histidine > glutamine amidotransferase/cyclase;amino acid metabolism
Child terms with annotated genes: amino acid metabolism > synthesis > histidine > glutamine amidotransferase/cyclase;amino acid metabolism > synthesis > histidine (1)

amino acid metabolism > synthesis > histidine > glutamine amidotransferase/cyclase;amino acid metabolism > synthesis > histidine (1):
- CHLRE_02g103850v5 (uncharacterized protein)
